One subsystem of Aory_draft (panAsp-GEM), a genome-scale metabolic model of Aspergillus oryzae: 1 reaction.

Boundary reactions, cytosol, leaves the system: biomass.

Subsystem: Growth